Amino acids and related molecules in Idiomarina sediminum DSM 21906
Subsystem of EMBL GEMs Idiomarina sediminum DSM 21906, a genome-scale metabolic model of Idiomarina sediminum DSM 21906. It holds 7 reactions and 4 genes.
The model file names no subsystems; reactions are grouped by the subsystem or pathway that their identifiers have in BiGG, VMH, KEGG or MetaCyc, so a group may be only a fragment of its pathway.

- (R)-2,3-Dihydroxy-3-methylpentanoate => H2O + R 2 Oxo 3 methylpentanoate in the cytosol. Dihydroxy acid dehydratase  2 3 dihydroxy 3 methylpentanoate, no gene assigned.
- H2O + L-Isoleucine + NAD+ <=> H+ + NADH + Ammonium + R 2 Oxo 3 methylpentanoate in the cytosol. Isoleucine dehydrogenase (EC 1.4.1.20, 1.4.1.9), encoded by WP_026862171.1.
- L-Glutamate + 3-(Imidazol-4-yl)-2-oxopropyl phosphate => 2-Oxoglutarate + H+ + L-Histidinol phosphate in the cytosol. Histidinol phosphate transaminase (EC 2.6.1.9), encoded by WP_026862284.1.
- Carbamoyl phosphate + L Ornithine <=> L-Citrulline + H+ + Phosphate in the cytosol. Ornithine carbamoyltransferase (EC 2.1.3.3), encoded by WP_026860534.1.
- O-Succinyl-L-homoserine + Methanethiol => H+ + L-Methionine + Succinate in the cytosol. O succinylhomoserine lyase  methanethiol (EC 4.2.99.9), no gene assigned.
- Hydrogen peroxide + L-Methionine => H2O + L methionine R oxide in the cytosol. L methionine R oxide  H2O2, encoded by WP_084616865.1.
- Reduced thioredoxin + L methionine R oxide => H2O + L-Methionine + Oxidized thioredoxin in the cytosol. L methionine R oxide reductase  trdrd, encoded by WP_084616865.1.